Organism: Pandion haliaetus. Proteins placed by automatic annotation (unreviewed entries).

Sub-pathway: D-glucuronate from myo-inositol
Step 1 of 1: inositol oxygenase (EC 1.13.99.1). Genes: Miox (PANHAL_R04822, A0A7L2WH76)
  myo-inositol + O2 = D-glucuronate + H2O + H(+) [RHEA:23696]

Pathway: myo-inositol degradation into D-glucuronate (polyol metabolism) in Pandion haliaetus.
